AGORA2 Klebsiella pneumoniae ERR2221368: Butanoate metabolism
Organism: Klebsiella pneumoniae ERR2221368
13 reactions and 15 genes.
Reactions are grouped by the subsystem they have in other AGORA2 strains.

- Acetoacetyl-CoA + Acetate <=> Acetoacetate + Acetyl-CoA in the cytoplasm. Acetyl-CoA:acetoacetyl-CoA transferase, reversible (EC 2.8.3.8), encoded by ERR2221368.contigs.RAST.CDS.4959 and ERR2221368.contigs.RAST.CDS.4959.
- (R)-3-hydroxybutyrate + Nicotinamide adenine dinucleotide <=> Acetoacetate + proton + Nicotinamide adenine dinucleotide - reduced in the cytoplasm. (R)-3-Hydroxybutanoate:NAD+ oxidoreductase (EC 1.1.1.30), encoded by ERR2221368.contigs.RAST.CDS.4594 or ERR2221368.contigs.RAST.CDS.5069.
- (R)-Acetoin + Coenzyme A + Nicotinamide adenine dinucleotide <=> Acetaldehyde + Acetyl-CoA + proton + Nicotinamide adenine dinucleotide - reduced in the cytoplasm. acetoin dehydrogenase complex (EC 2.3.1.190), no gene assigned.
- Acetate + Butanoyl-CoA <=> Acetyl-CoA + Butyrate in the cytoplasm. Acetyl-CoA:butyrate-CoA transferase, reversible (EC 2.8.3.8), encoded by ERR2221368.contigs.RAST.CDS.4959 and ERR2221368.contigs.RAST.CDS.4959.
- (S)-2-Acetolactate + proton => (R)-Acetoin + Carbon dioxide in the cytoplasm. acetolactate decarboxylase (EC 4.1.1.5), encoded by ERR2221368.contigs.RAST.CDS.4592.
- R R 2 3 Butanediol + Nicotinamide adenine dinucleotide <=> (R)-Acetoin + proton + Nicotinamide adenine dinucleotide - reduced in the cytoplasm. R R butanediol dehydrogenase (EC 1.1.1.4), encoded by ERR2221368.contigs.RAST.CDS.4590.
- Flavin adenine dinucleotide oxidized + glutaryl-CoA(5-) + proton => crotonoyl-CoA(4-) + Carbon dioxide + Flavin adenine dinucleotide reduced in the cytoplasm. glutaryl-CoA dehydrogenase (EC 1.3.8.6), no gene assigned.
- crotonoyl-CoA(4-) + proton + Nicotinamide adenine dinucleotide - reduced <=> Butanoyl-CoA + Nicotinamide adenine dinucleotide in the cytoplasm. acyl-CoA dehydrogenase (butanoyl-CoA) (EC 1.3.8.1), encoded by ERR2221368.contigs.RAST.CDS.4541 or ERR2221368.contigs.RAST.CDS.1908.
- D-Malate + Nicotinamide adenine dinucleotide => Carbon dioxide + Nicotinamide adenine dinucleotide - reduced + Pyruvate in the cytoplasm. malate decarboxylating oxidoreductase (decarboxylating) (EC 1.1.1.83), encoded by (ERR2221368.contigs.RAST.CDS.1439 or ERR2221368.contigs.RAST.CDS.3774) and (ERR2221368.contigs.RAST.CDS.1439 or ERR2221368.contigs.RAST.CDS.3774).
- Acetoacetyl-CoA + proton + Nicotinamide adenine dinucleotide phosphate - reduced => (S)-3-hydroxybutanoyl-CoA(4-) + Nicotinamide adenine dinucleotide phosphate in the cytoplasm. acetoacetyl-CoA reductase reversible, encoded by ERR2221368.contigs.RAST.CDS.4596.
- (S)-3-hydroxybutanoyl-CoA(4-) <=> (R)-3-hydroxybutanoyl-CoA(4-) in the cytoplasm. (S)-3-Hydroxybutanoyl-coa[c] 3-epimerase (EC 5.1.2.3), encoded by ERR2221368.contigs.RAST.CDS.432 or ERR2221368.contigs.RAST.CDS.4088.
- Water + Nicotinamide adenine dinucleotide + Succinic semialdehyde <=> 2 proton + Nicotinamide adenine dinucleotide - reduced + Succinate in the cytoplasm. succinate-semialdehyde dehydrogenase (NAD), reversible (EC 1.2.1.16, 1.2.1.24), encoded by ERR2221368.contigs.RAST.CDS.3012 or ERR2221368.contigs.RAST.CDS.5028.
- Water + Nicotinamide adenine dinucleotide phosphate + Succinic semialdehyde <=> 2 proton + Nicotinamide adenine dinucleotide phosphate - reduced + Succinate in the cytoplasm. succinate-semialdehyde dehydrogenase (NADP), reversible (EC 1.2.1.16), encoded by ERR2221368.contigs.RAST.CDS.1887.

Genes: ERR2221368.contigs.RAST.CDS.432, ERR2221368.contigs.RAST.CDS.4088, ERR2221368.contigs.RAST.CDS.4959, ERR2221368.contigs.RAST.CDS.4592, ERR2221368.contigs.RAST.CDS.4541, ERR2221368.contigs.RAST.CDS.1908, ERR2221368.contigs.RAST.CDS.4594, ERR2221368.contigs.RAST.CDS.5069, ERR2221368.contigs.RAST.CDS.4590, ERR2221368.contigs.RAST.CDS.1439, ERR2221368.contigs.RAST.CDS.3774, ERR2221368.contigs.RAST.CDS.4596, ERR2221368.contigs.RAST.CDS.3012, ERR2221368.contigs.RAST.CDS.5028, ERR2221368.contigs.RAST.CDS.1887